EMBL GEMs Runella slithyformis DSM 19594: Fatty Acid Metabolism
Organism: Runella slithyformis DSM 19594
4 reactions and 1 gene.
The model file names no subsystems; reactions are grouped by the subsystem or pathway that their identifiers have in BiGG, VMH, KEGG or MetaCyc, so a group may be only a fragment of its pathway.

1. FAO10
   ATP + 9 CoA + 7 FAD + 8 H2O + 8 NAD+ + Octadecenoate (n-C18:1) => 9 Acetyl-CoA + AMP + 7 FADH2 + 8 H+ + 8 NADH + Diphosphate  (cytosol)

2. Fatty acid oxidation (octadecanoate)
   ATP + 9 CoA + 8 FAD + 8 H2O + 8 NAD+ + Octadecanoate (n-C18:0) => 9 Acetyl-CoA + AMP + 8 FADH2 + 8 H+ + 8 NADH + Diphosphate  (cytosol)

3. PLCD
   H2O + Phosphatidyl 1D myo inositol => 1,2-Diacyl-sn-glycerol (dihexadecanoyl, n-C16:0) + H+ + 1D-myo-Inositol 1-phosphate  (cytosol)
   Genes: WP_013931043.1

4. PLIPA1E160, EC 3.1.1.32
   H2O + Phosphatidylethanolamine (dihexadecanoyl, n-C16:0) => 2-Acyl-sn-glycero-3-phosphoethanolamine (n-C16:0) + H+ + Hexadecanoate (n-C16:0)  (cytosol)